Organism: Nocardia fluminea. Proteins placed by automatic annotation (unreviewed entries).

Member: apolipoprotein N-acyltransferase (EC 2.3.1.269). Genes: lnt (ATK86_6178, A0A2N3VJB1)
  N-terminal S-1,2-diacyl-sn-glyceryl-L-cysteinyl-[lipoprotein] + a glycerophospholipid = N-acyl-S-1,2-diacyl-sn-glyceryl-L-cysteinyl-[lipoprotein] + a 2-acyl-sn-glycero-3-phospholipid + H(+) [RHEA:48228]

Pathway: lipoprotein biosynthesis (N-acyl transfer) (protein modification) in Nocardia fluminea.
